Pathway: Biosynthesis of various plant secondary metabolites - Blautia wexlerae
KEGG pathway bwx00999
Organism: Blautia wexlerae (Prokaryotes > Bacteria > Clostridia > Blautia)
The steps and any description are KEGG's general ones. This genome's genes are matched to them by orthology.
Class: Metabolism > Biosynthesis of other secondary metabolites

Reactions:
  L-Methionine => S-Adenosyl-L-methionine. Orthophosphate + Diphosphate + S-Adenosyl-L-methionine <=> ATP + L-Methionine + H2O (R00177, EC 2.5.1.6). Catalysed by S-adenosylmethionine synthetase: metK (NQ550_00070), metK (NQ550_03815), metK (NQ550_13345).
  cis-beta-D-Glucosyl-2-hydroxycinnamate => cis-2-Hydroxycinnamate. cis-beta-D-Glucosyl-2-hydroxycinnamate + H2O <=> cis-2-Hydroxycinnamate + D-Glucose (R04998, EC 3.2.1.21). Catalysed by beta-glucosidase: NQ550_05070, NQ550_06185, NQ550_17005, NQ550_17915, NQ550_18465.
